Virion - Hepatitis viruses - Puccinia triticina (wheat leaf rust)
KEGG pathway ptrc03272
Organism: Puccinia triticina (wheat leaf rust) (Eukaryotes > Fungi > Basidiomycetes > Pucciniomycetes)
Projected from a reference pathway through KEGG orthologs, so not all of it need apply to this organism.
Class: Genetic Information Processing > Information processing in viruses

Genes:
- PtA15_18A435: uncharacterized protein [K12200]
- PtA15_5A585: uncharacterized protein [K12197]
- PtA15_18A453: uncharacterized protein [K12194]
- PtA15_7A171: uncharacterized protein [K15053]
- PtA15_5A598: uncharacterized protein [K12196]
- PtA15_5A647: uncharacterized protein [K12196]
